FoF1-type ATP synthase in Methanocaldococcus jannaschii DSM 2661

Genome GCF_000091665.1 (Euryarchaeota); 1 of 12 orthologous groups present.

- AtpE, FoF1-type ATP synthase, membrane subunit c/Archaeal/vacuolar-type H+-ATPase, subunit K (COG0636; EC 7.1.2.2): MJ_RS01155 (WP_010869717.1, 220 aa)
Not found in this genome: AtpA (COG0056), AtpD (COG0055), AtpG (COG0224), AtpH (COG0712), AtpC (COG0355), AtpB (COG0356), AtpF (COG0711), AtpI (COG3312), AtpZ (COG5336), Atp1 (COG5756), AtpR (COG5757)
